# Protein biosynthesis > translation initiation > Pre-Initiation Complex (PIC) module > eIF3 mRNA-to-PIC binding complex > component eIF3j

Organism: Davidia involucrata
Source: MapMan bin assignment (PLAZA 5.0)

Genes assigned to this bin (3):
- Dinv06240
- Dinv20511
- Dinv20531

Identifier: 17.4.1.3.10
Parent bin: Protein biosynthesis > translation initiation > Pre-Initiation Complex (PIC) module > eIF3 mRNA-to-PIC binding complex
